# Nutrient uptake > phosphorus assimilation > phosphate signalling > regulatory protein (SPX)

Organism: Manihot esculenta
Source: MapMan bin assignment (MapMan store resource 540)

Genes assigned to this bin (6):
- manes.18g052600
- LOC110609758 (SPX domain-containing protein 4)
- LOC110615059 (SPX domain-containing protein 3)
- LOC110616455 (SPX domain-containing protein 3)
- LOC110603965 (SPX domain-containing protein 1)
- LOC110614134 (SPX domain-containing protein 1)

Identifier: 25.3.1.2
Parent bin: Nutrient uptake > phosphorus assimilation > phosphate signalling
